Gluconeogenesis in Pedobacter heparinus DSM 2366

Genome GCF_000023825.1 (Bacteroidota); 4 of 6 orthologous groups present.

- PpsA, Phosphoenolpyruvate synthase/pyruvate phosphate dikinase (COG0574; EC 2.7.9.1;EC 2.7.9.2): PHEP_RS17840 (WP_015809385.1, 812 aa)
  pyruvate + phosphate + ATP = phosphoenolpyruvate + AMP + diphosphate + H(+); pyruvate + ATP + H2O = phosphoenolpyruvate + AMP + phosphate + 2 H(+)
- PckA, Phosphoenolpyruvate carboxykinase, ATP-dependent (COG1866; EC 4.1.1.49): PHEP_RS20395 (WP_015809890.1, 533 aa)
  oxaloacetate + ATP = phosphoenolpyruvate + ADP + CO2
- Fbp, Fructose-1,6-bisphosphatase (COG0158; EC 3.1.3.11): PHEP_RS14730 (WP_015808778.1, 361 aa)
  beta-D-fructose 1,6-bisphosphate + H2O = beta-D-fructose 6-phosphate + phosphate
- SuhB, Archaeal fructose-1,6-bisphosphatase (COG0483; EC 3.1.3.11): PHEP_RS14550 (WP_015808743.1, 263 aa)
  beta-D-fructose 1,6-bisphosphate + H2O = beta-D-fructose 6-phosphate + phosphate
Not found in this genome: PckG (COG1274), FbpC (COG3855)
